A KEGG organism pathway
Organism: Paenibacillus sabinae (Prokaryotes > Bacteria > Bacilli > Paenibacillus)
Projected from a reference pathway through KEGG orthologs, so not all of it need apply to this organism.

Reactions:
- Acrylamide => Acrylic acid. Acrylic acid + Ammonia <=> Acrylamide + H2O (R05551, EC 3.5.1.4). Catalysed by amidase: PSAB_03695, PSAB_06745, PSAB_04475.
- 2-Phenylacetamide => Phenylacetic acid. 2-Phenylacetamide + H2O <=> Phenylacetic acid + Ammonia (R02540, EC 3.5.1.4). Catalysed by amidase: PSAB_03695, PSAB_06745, PSAB_04475.

This pathway is Styrene degradation - Paenibacillus sabinae.
KEGG pathway psab00643
Class: Metabolism > Xenobiotics biodegradation and metabolism
